One subsystem of KBase model GCF_000017185.1, a genome-scale metabolic model of Methanococcus aeolicus Nankai-3: 4 reactions and 5 genes.
The model file names no subsystems; reactions are grouped by the subsystem or pathway that their identifiers have in BiGG, VMH, KEGG or MetaCyc, so a group may be only a fragment of its pathway.

reaction | equation | compartment | EC | gene rule | PMID
dTTP:alpha-D-glucose-1-phosphate thymidylyltransferase | Glucose-1-phosphate + TTP ⇌ PPi + dTDPglucose | cytosol | 2.7.7.24 | rfbA [MAEO_RS01885] | -
dTDPglucose 4,6-hydro-lyase | dTDPglucose → H2O + dTDP-4-oxo-6-deoxy-D-glucose | cytosol | 4.2.1.46 | MAEO_RS01935 and rfbB [MAEO_RS01890] | -
dTDP-4-dehydro-6-deoxy-D-glucose 3,5-epimerase | dTDP-4-oxo-6-deoxy-D-glucose ⇌ dTDP-4-oxo-L-rhamnose | cytosol | 5.1.3.13 | rfbC [MAEO_RS01905] | -
dTDP-6-deoxy-L-mannose:NADP+ 4-oxidoreductase | NADP + dTDP-rhamnose ⇌ NADPH + H+ + dTDP-4-oxo-L-rhamnose | cytosol | 1.1.1.133 | MAEO_RS01895 | -

Genes: rfbC, MAEO_RS01935, rfbB, rfbA, MAEO_RS01895

Subsystem: Streptomycin biosynthesis